A KEGG organism pathway
Organism: Acetivibrio thermocellus ATCC 27405 (Prokaryotes > Bacteria > Clostridia > Acetivibrio)
Projected from a reference pathway through KEGG orthologs, so not all of it need apply to this organism.

Reaction sequence 1:
1. L-Serine => O-Acetyl-L-serine. L-Serine + Acetyl-CoA <=> O-Acetyl-L-serine + CoA (R00586, EC 2.3.1.30). Catalysed by serine O-acetyltransferase: Cthe_2066.
2. O-Acetyl-L-serine + Hydrogen sulfide => L-Cysteine. O-Acetyl-L-serine + Hydrogen sulfide <=> L-Cysteine + Acetate (R00897, EC 2.5.1.47). Catalysed by cysteine synthase: Cthe_1560.

Reaction sequence 2:
1. Sulfate <=> Adenylyl sulfate. ATP + Sulfate <=> Diphosphate + Adenylyl sulfate (R00529, EC 2.7.7.4). Catalysed by bifunctional enzyme CysN/CysC: Cthe_2537; sulfate adenylyltransferase subunit 2: Cthe_2536.
2. Adenylyl sulfate => 3'-Phosphoadenylyl sulfate. ATP + Adenylyl sulfate <=> ADP + 3'-Phosphoadenylyl sulfate (R00509, EC 2.7.1.25). Catalysed by bifunctional enzyme CysN/CysC: Cthe_2537.
3. 3'-Phosphoadenylyl sulfate => Sulfite. Thioredoxin + 3'-Phosphoadenylyl sulfate <=> Thioredoxin disulfide + Sulfite + Adenosine 3',5'-bisphosphate (R02021, EC 1.8.4.8). Catalysed by phosphoadenosine phosphosulfate reductase: Cthe_2535.
4. Sulfite <=> Hydrogen sulfide. Hydrogen sulfide + 3 NADP+ + 3 H2O <=> Sulfite + 3 NADPH + 3 H+ (R00858, EC 1.8.1.2). Catalysed by anaerobic sulfite reductase subunit C: Cthe_2541.

Further reactions:
* 3'-Phosphoadenylyl sulfate => Adenylyl sulfate. 3'-Phosphoadenylyl sulfate + H2O <=> Adenylyl sulfate + Orthophosphate (R00508, EC 3.1.3.7). Catalysed by bifunctional oligoribonuclease and PAP phosphatase NrnA: Cthe_0989.
* Sulfite <=> Hydrogen sulfide. Sulfite + 3 NADH + 3 H+ <=> Hydrogen sulfide + 3 NAD+ + 3 H2O (R10146). Catalysed by anaerobic sulfite reductase subunit C: Cthe_2541.
* O-Succinyl-L-homoserine + Hydrogen sulfide => Succinate + L-Homocysteine. O-Succinyl-L-homoserine + Hydrogen sulfide <=> L-Homocysteine + Succinate (R01288, EC 2.5.1.48). Catalysed by cystathionine gamma-synthase: Cthe_2799.
* L-Homoserine => O-Succinyl-L-homoserine. Succinyl-CoA + L-Homoserine <=> CoA + O-Succinyl-L-homoserine (R01777, EC 2.3.1.46). Catalysed by homoserine O-succinyltransferase/O-acetyltransferase: Cthe_1845.

Other genes on the map:
* Cthe_2531: sulfate ABC transporter, periplasmic sulfate-binding protein [K23163]
* Cthe_2532: sulfate ABC transporter, inner membrane subunit CysT [K02046]
* Cthe_2533: sulfate ABC transporter, inner membrane subunit CysW [K02047]
* Cthe_2534: sulfate ABC transporter, ATPase subunit [K02045; EC 7.3.2.3]
* Cthe_1570: extracellular solute-binding protein family 3 [K15553]
* Cthe_1571: binding-protein-dependent transport systems inner membrane component [K15554]
* Cthe_1572: ABC transporter related protein [K15555; EC 7.6.2.14]
* Cthe_1840: cysteine synthase

Name of this pathway: Sulfur metabolism - Acetivibrio thermocellus ATCC 27405
KEGG pathway cth00920
Class: Metabolism > Energy metabolism

Sulfur is an essential element for life and the metabolism of organic sulfur compounds plays an important role in the global sulfur cycle. Sulfur occurs in various oxidation states ranging from +6 in sulfate to -2 in sulfide (H2S). Sulfate reduction can occur in both an energy consuming assimilatory pathway and an energy producing dissimilatory pathway. The assimilatory pathway, which is found in a wide range of organisms, produces reduced sulfur compounds for the biosynthesis of S-containing amino acids and does not lead to direct excretion of sulfide. In the dissimilatory pathway, which is restricted to obligatory anaerobic bacterial and archaeal lineages, sulfate (or sulfur) is the terminal electron acceptor of the respiratory chain producing large quantities of inorganic sulfide. Both pathways start from the activation of sulfate by reaction with ATP to form adenylyl sulfate (APS). In the assimilatory pathway APS is converted to 3'-phosphoadenylyl sulfate (PAPS) and then reduced to sulfite, and sulfite is further reduced to sulfide by the assimilatory sulfite reductase. In the dissimilatory pathway APS is directly reduced to sulfite, and sulfite is further reduced to sulfide by the dissimilatory sulfite reductase. The capacity for oxidation of sulfur is quite widespread among bacteria and archaea, comprising phototrophs and chemolithoautotrophs. The SOX (sulfur-oxidation) system is a well-known sulfur oxidation pathway and is found in both photosynthetic and non-photosynthetic sulfur-oxidizing bacteria. Green sulfur bacteria and purple sulfur bacteria carry out anoxygenic photosynthesis with reduced sulfur compounds such as sulfide and elemental sulfur, as well as thiosulfate (in some species with the SOX system), as the electron donor for photoautotrophic growth. In some chemolithoautotrophic sulfur oxidizers (such as Thiobacillus denitrificans), it has been suggested that dissimilatory sulfur reduction enzymes operate in the reverse direction, forming a sulfur oxidation pathway from sulfite to APS and then to sulfate.

Modules complete in this genome:
* Cysteine biosynthesis, serine => cysteine (M00021)
